One subsystem of EMBL GEMs Rufibacter roseus CCM 8621, a genome-scale metabolic model of Rufibacter roseus CCM 8621: 5 reactions and 9 genes.
The model file names no subsystems; reactions are grouped by the subsystem or pathway that their identifiers have in BiGG, VMH, KEGG or MetaCyc, so a group may be only a fragment of its pathway.

1. Glycerol-3-phosphate dehydrogenase (FAD), EC 1.1.99.5
   FAD + Glycerol 3-phosphate → Dihydroxyacetone phosphate + FADH2  (cytosol)
   Genes: WP_066615880.1

2. Gamma-hydroxybutyrate dehydrogenase (NADPH), EC 1.1.1.-, 1.1.1.
   H+ + NADPH + Succinic semialdehyde ⇌ Gamma-hydroxybutyrate + NADP+  (cytosol)
   Genes: WP_066624951.1

3. Inositol 2-dehydrogenase, EC 1.1.1.18
   Myo-Inositol + NAD+ → H+ + NADH + 2-Inosose  (cytosol)
   Genes: WP_066616260.1 or WP_066619280.1

4. 3-oxoacid CoA-transferase (Succinyl-CoA: acetoacetate), EC 2.8.3.5
   Acetoacetate + Succinyl-CoA → Acetoacetyl-CoA + Succinate  (cytosol)
   Genes: WP_066616169.1 or WP_066616172.1 or (WP_066616169.1 and WP_066616172.1)

5. Fumarate reductase / succinate dehydrogenase (irreversible) (periplasmic, membrane potential dissipating)
   Menaquinone 8 [cytosol] + Succinate [cytosol] + 2 H+ [periplasm] → Fumarate [cytosol] + 2 H+ [cytosol] + Menaquinol 8 [cytosol]
   Genes: WP_066616477.1 and WP_066616480.1 and WP_066616986.1

Subsystem: Central Metabolism